LPS core biosynthesis in Roseibium alexandrii DFL-11

Class: Bacterial outer membrane biogenesis. Proteins placed by automatic annotation (unreviewed entries).

Member: lipid IVA 3-deoxy-D-manno-octulosonic acid transferase (EC 2.4.99.12). Genes: SADFL11_4627 (A0A5E8H5H4)
  lipid IVA (E. coli) + CMP-3-deoxy-beta-D-manno-octulosonate = alpha-Kdo-(2->6)-lipid IVA (E. coli) + CMP + H(+) [RHEA:28066]
